Organism: Fusarium fujikuroi IMI 58289. Proteins placed by automatic annotation (unreviewed entries).

Sub-pathway: 7,8-dihydroneopterin triphosphate from GTP
Step 1 of 1: GTP cyclohydrolase I (EC 3.5.4.16). Genes: FFUJ_13016 (S0DWB7), FFUJ_14259 (S0EMT4)
  GTP + H2O = 7,8-dihydroneopterin 3'-triphosphate + formate + H(+) [RHEA:17473]

Pathway: 7,8-dihydroneopterin triphosphate biosynthesis (cofactor biosynthesis) in Fusarium fujikuroi IMI 58289.
